L-threonine biosynthesis in Deinococcus irradiatisoli

Class: Amino-acid biosynthesis. Proteins placed by automatic annotation (unreviewed entries).

Sub-pathway: L-threonine from L-aspartate
Step 1 of 5: aspartate kinase (EC 2.7.2.4). Genes: DKM44_07935 (A0A2Z3JDP3)
  L-aspartate + ATP = 4-phospho-L-aspartate + ADP [RHEA:23776]
Step 2 of 5: aspartate-semialdehyde dehydrogenase (EC 1.2.1.11). Genes: asd (DKM44_06615, A0A2Z3JHS4)
  L-aspartate 4-semialdehyde + phosphate + NADP(+) = 4-phospho-L-aspartate + NADPH + H(+) [RHEA:24284]
Step 4 of 5: homoserine kinase (EC 2.7.1.39). Genes: thrB (DKM44_09730, A0A2Z3JKM8)
  L-homoserine + ATP = O-phospho-L-homoserine + ADP + H(+) [RHEA:13985]
Step 5 of 5: threonine synthase (EC 4.2.3.1). Genes: DKM44_09725 (A0A2Z3JPR1)
  O-phospho-L-homoserine + H2O = L-threonine + phosphate [RHEA:10840]

Not placed at a step:
Other members. Genes: DKM44_11345 (A0A2Z3JNJ4)
